4 hydroxyphenylacetate catabolism in Succinispira mobilis DSM 6222
Subsystem of EMBL GEMs Succinispira mobilis DSM 6222, a genome-scale metabolic model of Succinispira mobilis DSM 6222. It holds 5 reactions and 1 gene.
The model file names no subsystems; reactions are grouped by the subsystem or pathway that their identifiers have in BiGG, VMH, KEGG or MetaCyc, so a group may be only a fragment of its pathway.

- FADH2 + O2 + 4-Hydroxyphenylacetate -> FAD + H2O + 3-4-Dihydroxyphenylacetate in the cytosol. 4 hydroxyphenylacetate 3 monooxygenase FADH2 (EC 1.14.14.9), no gene assigned.
- O2 + 3-4-Dihydroxyphenylacetate -> H+ + 2-Hydroxy-5-carboxymethylmuconate-Semialdehyde in the cytosol. 3 4 dihydroxyphenylacetate 2 3 dioxygenase (EC 1.13.11.15), no gene assigned.
- H2O + NAD+ + 2-Hydroxy-5-carboxymethylmuconate-Semialdehyde -> 2 H+ + NADH + 5-Carboxymethyl-2-hydroxymuconate in the cytosol. 4 carboxy 2 hydroxymuconate 6 semialdehyde dehydrogenase (EC 1.2.1.60), no gene assigned.
- 5-Carboxymethyl-2-hydroxymuconate -> 5-Carboxy-2-oxohept-3-enedioate in the cytosol. 5 carboxymethyl 2 hydroxymuconate delta isomerase (EC 5.3.3.10), no gene assigned.
- H+ + 5-Carboxy-2-oxohept-3-enedioate -> CO2 + 2-Hydroxyhepta-2-4-dienedioate in the cytosol. 5 carboxy 2 oxohept 3 enedioate decarboxylation, encoded by WP_019879058.1.